SLC-mediated transport of amino acids

Organism: Dictyostelium discoideum
Source: Reactome R-DDI-9958863; GO: amino acid transport (GO:0006865)

Inferred computationally, by protein orthology, from the curated human pathway; names of forms and residue numbers follow that pathway's proteins.

Part of: SLC-mediated transmembrane transport
Contains the pathways:
- Amino acid transport across the plasma membrane
- Proton-coupled neutral amino acid transporters

Participating genes (sub-pathways included) (8): DDB_G0287301, DDB_G0287303, DDB_G0287423, DDB_G0287425, DDB_G0293074, ctrA, ctrB, ctrC